DNA replication - Camelus dromedarius (Arabian camel)
KEGG pathway cdk03030
Organism: Camelus dromedarius (Arabian camel) (Eukaryotes > Animals > Mammals > Artiodactyla)
Projected from a reference pathway through KEGG orthologs, so not all of it need apply to this organism.
Class: Genetic Information Processing > Replication and repair

[Genes]
MCM5 (105097387): DNA replication licensing factor MCM5 [K02209; EC 5.6.2.3]
MCM7 (105104801): DNA replication licensing factor MCM7 isoform X2 [K02210; EC 5.6.2.3]
MCM4 (105095922): DNA replication licensing factor MCM4 [K02212; EC 5.6.2.3]
POLA1 (105094648): DNA polymerase alpha catalytic subunit isoform X2 [K02320; EC 2.7.7.7]
POLA2 (105102609): DNA polymerase alpha subunit B isoform X1 [K02321]
POLE (105104087): DNA polymerase epsilon catalytic subunit A [K02324; EC 2.7.7.7]
POLE2 (105091463): DNA polymerase epsilon subunit 2 isoform X1 [K02325; EC 2.7.7.7]
POLE3 (105103758): DNA polymerase epsilon subunit 3 [K02326; EC 2.7.7.7]
POLD1 (105100171): DNA polymerase delta catalytic subunit isoform X1 [K02327; EC 2.7.7.7]
POLD2 (105092328): DNA polymerase delta subunit 2 [K02328]
MCM2 (105090108): DNA replication licensing factor MCM2 [K02540; EC 5.6.2.3]
MCM3 (105099527): DNA replication licensing factor MCM3 isoform X1 [K02541; EC 5.6.2.3]
MCM6 (105092298): DNA replication licensing factor MCM6 [K02542; EC 5.6.2.3]
PRIM1 (105086347): DNA primase small subunit [K02684; EC 2.7.7.102]
PRIM2 (105095610): DNA primase large subunit isoform X1 [K02685]
SSBP1 (105097324): single-stranded DNA-binding protein, mitochondrial isoform X1 [K03111]
RNASEH1 (105094024): ribonuclease H1 isoform X1 [K03469; EC 3.1.26.4]
POLD3 (105097069): DNA polymerase delta subunit 3 isoform X1 [K03504]
POLD4 (105104431): DNA polymerase delta subunit 4 [K03505]
POLE4 (105085173): LOW QUALITY PROTEIN: DNA polymerase epsilon subunit 4 [K03506; EC 2.7.7.7]
FEN1 (105094873): flap endonuclease 1 [K04799; EC 3.1.-.-]
PCNA (105101416): proliferating cell nuclear antigen [K04802]
RPA1 (105088108): replication protein A 70 kDa DNA-binding subunit isoform X1 [K07466]
RPA2 (105103319): replication protein A 32 kDa subunit [K10739]
RPA3 (105088708): replication protein A 14 kDa subunit [K10740]
RPA4 (105085508): replication protein A 30 kDa subunit [K10741]
DNA2 (105093881): DNA replication ATP-dependent helicase\/nuclease DNA2 [K10742; EC 5.6.2.3, 3.1.-.-]
RNASEH2A (105100751): LOW QUALITY PROTEIN: ribonuclease H2 subunit A [K10743; EC 3.1.26.4]
RNASEH2B (105090982): ribonuclease H2 subunit B isoform X1 [K10744]
RNASEH2C (105102591): ribonuclease H2 subunit C [K10745]
LIG1 (105098930): DNA ligase 1 isoform X1 [K10747; EC 6.5.1.1, 6.5.1.6, 6.5.1.7]
RFC1 (105089341): replication factor C subunit 1 isoform X1 [K10754]
RFC4 (105085846): replication factor C subunit 4 isoform X2 [K10755]
RFC2 (105089732): replication factor C subunit 2 [K10755]
RFC3 (105100941): replication factor C subunit 3 [K10756]
RFC5 (105104910): replication factor C subunit 5 isoform X1 [K10756]
